Cell cycle organisation > organellar DNA replication > DNA gyrase complex
Chlamydomonas reinhardtii, MapMan bin assignment (PLAZA 5.0)

Identifier: 13.5.3
Parent bin: Cell cycle organisation > organellar DNA replication
Child terms with annotated genes: Cell cycle organisation > organellar DNA replication > DNA gyrase complex > subunit A (1); Cell cycle organisation > organellar DNA replication > DNA gyrase complex > subunit B (1)

Cell cycle organisation > organellar DNA replication > DNA gyrase complex > subunit A (1):
- CHLRE_04g221650v5 (uncharacterized protein)

Cell cycle organisation > organellar DNA replication > DNA gyrase complex > subunit B (1):
- CHLRE_10g440750v5 (uncharacterized protein)
